Organism: Hoeflea marina. Proteins placed by automatic annotation (unreviewed entries).

Sub-pathway: L-tryptophan from chorismate
Step 1 of 5: anthranilate synthase (EC 4.1.3.27). Genes: DFR52_10668 (A0A317PD31)
  chorismate + L-glutamine = anthranilate + pyruvate + L-glutamate + H(+) [RHEA:21732]
Step 2 of 5: anthranilate phosphoribosyltransferase (EC 2.4.2.18). Genes: trpD (DFR52_101390, A0A317PSV7)
  N-(5-phospho-beta-D-ribosyl)anthranilate + diphosphate = 5-phospho-alpha-D-ribose 1-diphosphate + anthranilate [RHEA:11768]
Step 3 of 5: phosphoribosylanthranilate isomerase (EC 5.3.1.24). Genes: trpF (DFR52_103712, A0A317PLL0)
  N-(5-phospho-beta-D-ribosyl)anthranilate = 1-(2-carboxyphenylamino)-1-deoxy-D-ribulose 5-phosphate [RHEA:21540]
Step 4 of 5: indole-3-glycerol-phosphate synthase (EC 4.1.1.48). Genes: trpC (DFR52_101389, A0A317PQG4)
  1-(2-carboxyphenylamino)-1-deoxy-D-ribulose 5-phosphate + H(+) = (1S,2R)-1-C-(indol-3-yl)glycerol 3-phosphate + CO2 + H2O [RHEA:23476]
Step 5 of 5: tryptophan synthase (EC 4.2.1.20). Genes: trpB (DFR52_103713, A0A317PKY3), trpA (DFR52_103714, A0A317PN80)
  (1S,2R)-1-C-(indol-3-yl)glycerol 3-phosphate + L-serine = D-glyceraldehyde 3-phosphate + L-tryptophan + H2O [RHEA:10532]

Pathway: L-tryptophan biosynthesis (amino-acid biosynthesis) in Hoeflea marina.
